Pathway: alpha-Linolenic acid metabolism - Fictibacillus phosphorivorans
KEGG pathway fpn00592
Organism: Fictibacillus phosphorivorans (Prokaryotes > Bacteria > Bacilli > Fictibacillus)
Genes are placed on KEGG's reference pathway by orthology. The organism may not use every step.
Class: Metabolism > Lipid metabolism

## Reactions
* 3-Oxo-OPC8-CoA => OPC6-CoA. OPC6-CoA + Acetyl-CoA <=> CoA + 3-Oxo-OPC8-CoA (R07891, EC 2.3.1.16). Catalysed by acetyl-CoA acyltransferase: ABE65_016810.
* 3-Oxo-OPC6-CoA => OPC4-CoA. OPC4-CoA + Acetyl-CoA <=> CoA + 3-Oxo-OPC6-CoA (R07895, EC 2.3.1.16). Catalysed by acetyl-CoA acyltransferase: ABE65_016810.
* 3-Oxo-OPC4-CoA => (+)-7-Isojasmonic acid CoA. (+)-7-Isojasmonic acid CoA + Acetyl-CoA <=> CoA + 3-Oxo-OPC4-CoA (R07899, EC 2.3.1.16). Catalysed by acetyl-CoA acyltransferase: ABE65_016810.
